L-phenylalanine biosynthesis in Limnobaculum parvum

Class: Amino-acid biosynthesis. Proteins placed by automatic annotation (unreviewed entries).

Sub-pathway: phenylpyruvate from prephenate
Step 1 of 1: prephenate dehydratase (EC 4.2.1.51); chorismate mutase (EC 5.4.99.5). Genes: pheA (HYN51_14160, A0A2Y9U1A5)
  prephenate + H(+) = 3-phenylpyruvate + CO2 + H2O [RHEA:21648]
  chorismate = prephenate [RHEA:13897]
